Organism: Glycine max
Source: MapMan bin assignment (PLAZA 5.0)

Genes assigned to this bin (1):
- LOC100792839 (magnesium/proton exchanger)

MapMan bin: Solute transport > carrier-mediated transport > CDF superfamily > CaCA family > magnesium cation:proton antiporter (MHX)
Identifier: 24.2.9.1.3
Parent bin: Solute transport > carrier-mediated transport > CDF superfamily > CaCA family
